Regulon: Bradi1g02760 targets
Species: Brachypodium distachyon
Database: PlantRegMap
Method: promoter motif matches that lie in conserved elements or pass the FunTFBS conservation filter

Targets with a functional binding site (FunTFBS) (1):
Bradi1g62290

Targets with a motif in a conserved element (8):
Bradi1g55090, Bradi3g10870, Bradi5g18277, Bradi1g04050, Bradi1g09370, Bradi2g57590, Bradi1g22375, Bradi1g16550
